Glycogen metabolism in Danaus chrysippus

Class: Glycan biosynthesis. Proteins placed by automatic annotation (unreviewed entries).

Other members. Genes: DCHRY22_LOCUS4682 (A0A8J2QJB3), DCHRY22_LOCUS7307 (A0A8J2QP40)
